L-isoleucine biosynthesis in Planococcus donghaensis

Class: Amino-acid biosynthesis. Proteins placed by automatic annotation (unreviewed entries).

Sub-pathway: 2-oxobutanoate from L-threonine
Step 1 of 1: threonine ammonia-lyase (EC 4.3.1.19). Genes: ilvA (BCM40_08490, A0A1C7EJ66)
  L-threonine = 2-oxobutanoate + NH4(+) [RHEA:22108]

Sub-pathway: L-isoleucine from 2-oxobutanoate
Step 1 of 4: acetolactate synthase (EC 2.2.1.6). Genes: BCM40_15510 (A0A1C7ELB2), BCM40_15515 (A0A1C7EM00)
  2 pyruvate + H(+) = (2S)-2-acetolactate + CO2 [RHEA:25249]
Step 2 of 4: ketol-acid reductoisomerase (NADP(+)) (EC 1.1.1.86); ketol-acid reductoisomerase [NAD(P)(+)] (EC 1.1.1.383). Genes: ilvC (BCM40_15505, A0A1C7ELI7)
  (2R)-2,3-dihydroxy-3-methylbutanoate + NADP(+) = (2S)-2-acetolactate + NADPH + H(+) [RHEA:22068]
  (2R,3R)-2,3-dihydroxy-3-methylpentanoate + NADP(+) = (S)-2-ethyl-2-hydroxy-3-oxobutanoate + NADPH + H(+) [RHEA:13493]
Step 3 of 4: dihydroxy-acid dehydratase (EC 4.2.1.9). Genes: ilvD (BCM40_12070, A0A1C7EL27)
  (2R)-2,3-dihydroxy-3-methylbutanoate = 3-methyl-2-oxobutanoate + H2O [RHEA:24809]
  (2R,3R)-2,3-dihydroxy-3-methylpentanoate = (S)-3-methyl-2-oxopentanoate + H2O [RHEA:27694]
Step 4 of 4: branched-chain-amino-acid transaminase (EC 2.6.1.42). Genes: BCM40_00465 (A0A1C7EDU9)
  L-leucine + 2-oxoglutarate = 4-methyl-2-oxopentanoate + L-glutamate [RHEA:18321]
  L-valine + 2-oxoglutarate = 3-methyl-2-oxobutanoate + L-glutamate [RHEA:24813]
  L-isoleucine + 2-oxoglutarate = (S)-3-methyl-2-oxopentanoate + L-glutamate [RHEA:24801]
Step 4 of 4: branched-chain-amino-acid transaminase (EC 2.6.1.42). Genes: ilvE (BCM40_15520, A0A1C7EMV8)
  L-valine + 2-oxoglutarate = 3-methyl-2-oxobutanoate + L-glutamate [RHEA:24813]
  L-leucine + 2-oxoglutarate = 4-methyl-2-oxopentanoate + L-glutamate [RHEA:18321]
  L-isoleucine + 2-oxoglutarate = (S)-3-methyl-2-oxopentanoate + L-glutamate [RHEA:24801]
